Starch and sucrose metabolism in unclassified Clostridiales 1 (metagenomic species pangenome msp_1146)
Subsystem of Gut microbiome atlas model msp_1146, a genome-scale metabolic model of unclassified Clostridiales 1 (metagenomic species pangenome msp_1146). It holds 11 reactions.
The model file names no subsystems; reactions are grouped by the subsystem or pathway that their identifiers have in BiGG, VMH, KEGG or MetaCyc, so a group may be only a fragment of its pathway.

- H2O + CELB -> 2 beta-D-Glucose in the cytosol. beta-D-Glucoside glucohydrolase (EC 3.2.1.21), no gene assigned.
- H2O + CELB -> 2 D-Glucose in the cytosol. 1,4-beta-D-Glucan glucohydrolase (EC 3.2.1.74, 3.2.1.21), no gene assigned.
- Maltose + Amylotriose <-> D-Glucose + Maltotetraose in the cytosol. Amylomaltase (maltotriose) (EC 2.4.1.25), no gene assigned.
- Maltose + Maltotetraose <-> D-Glucose + Maltopentaose in the cytosol. Amylomaltase (maltotetraose) (EC 2.4.1.25), no gene assigned.
- Maltose + Maltopentaose <-> D-Glucose + Maltohexaose in the cytosol. Amylomaltase (maltopentaose) (EC 2.4.1.25), no gene assigned.
- beta-D-Glucose 1-phosphate <-> beta-D-Glucose 6-phosphate in the cytosol. beta-D-Glucose 1-phosphate 1,6-phosphomutase (EC 5.4.2.6), no gene assigned.
- Phosphate + H+ + Starch <-> Glucose-1-phosphate + Amylose in the cytosol. 1,4-alpha-D-Glucan:orthophosphate alpha-D-glucosyltransferase (EC 2.4.1.1), no gene assigned.
- ATP + Glucose-1-phosphate <-> PPi + ADPglucose in the cytosol. ATP:alpha-D-glucose-1-phosphate adenyltransferase (EC 2.7.7.27), no gene assigned.
- H2O + D-Glucoside -> D-Glucose + ROH in the cytosol. D-Glucoside glucohydrolase (EC 3.2.1.21), no gene assigned.
- Starch -> 4 D-Glucose + Maltose in the cytosol. 1,4-alpha-D-Glucan maltohydrolase (EC 3.2.1.2), no gene assigned.
- H2O + Maltose -> 2 D-Glucose in the cytosol. alpha-D-Glucoside glucohydrolase (EC 3.2.1.20), no gene assigned.